L-leucine biosynthesis in Caulobacter vibrioides NA1000

Class: Amino-acid biosynthesis. Proteins placed by automatic annotation (unreviewed entries).

Sub-pathway: L-leucine from 3-methyl-2-oxobutanoate
Step 3 of 4: 3-isopropylmalate dehydrogenase (EC 1.1.1.85). Genes: leuB (CCNA_00193, A0A0H3C4N8)
  (2R,3S)-3-isopropylmalate + NAD(+) = 4-methyl-2-oxopentanoate + CO2 + NADH [RHEA:32271]
Step 4 of 4: branched-chain-amino-acid transaminase (EC 2.6.1.42). Genes: ilvE (CCNA_03024, A0A0H3CB77)
  L-isoleucine + 2-oxoglutarate = (S)-3-methyl-2-oxopentanoate + L-glutamate [RHEA:24801]
  L-valine + 2-oxoglutarate = 3-methyl-2-oxobutanoate + L-glutamate [RHEA:24813]
  L-leucine + 2-oxoglutarate = 4-methyl-2-oxopentanoate + L-glutamate [RHEA:18321]
